Organism: Alishewanella aestuarii B11. Proteins placed by automatic annotation (unreviewed entries).

Sub-pathway: chorismate from D-erythrose 4-phosphate and phosphoenolpyruvate
Step 1 of 7: 3-deoxy-7-phosphoheptulonate synthase (EC 2.5.1.54). Genes: AEST_28490 (J1PZX4)
  D-erythrose 4-phosphate + phosphoenolpyruvate + H2O = 7-phospho-2-dehydro-3-deoxy-D-arabino-heptonate + phosphate [RHEA:14717]
Step 2 of 7: 3-dehydroquinate synthase (EC 4.2.3.4). Genes: aroB (AEST_21590, J2ID24)
  7-phospho-2-dehydro-3-deoxy-D-arabino-heptonate = 3-dehydroquinate + phosphate [RHEA:21968]
Step 3 of 7: 3-dehydroquinate dehydratase (EC 4.2.1.10). Genes: aroQ (AEST_07020, J1QLC3)
  3-dehydroquinate = 3-dehydroshikimate + H2O [RHEA:21096]
Step 4 of 7: shikimate dehydrogenase (NADP(+)) (EC 1.1.1.25). Genes: AEST_00030 (J2II98)
  shikimate + NADP(+) = 3-dehydroshikimate + NADPH + H(+) [RHEA:17737]
Step 5 of 7: shikimate kinase (EC 2.7.1.71). Genes: aroK (AEST_21600, J1Q1V9)
  shikimate + ATP = 3-phosphoshikimate + ADP + H(+) [RHEA:13121]
Step 6 of 7: 3-phosphoshikimate 1-carboxyvinyltransferase (EC 2.5.1.19). Genes: aroA (AEST_17670, J1Q2X4)
  3-phosphoshikimate + phosphoenolpyruvate = 5-O-(1-carboxyvinyl)-3-phosphoshikimate + phosphate [RHEA:21256]
Step 7 of 7: chorismate synthase (EC 4.2.3.5). Genes: aroC (AEST_30940, J1Y926)
  5-O-(1-carboxyvinyl)-3-phosphoshikimate = chorismate + phosphate [RHEA:21020]

Pathway: chorismate biosynthesis (metabolic intermediate biosynthesis) in Alishewanella aestuarii B11.
